EMBL GEMs Tepidimonas fonticaldi PL17: Transport, Outer Membrane
Organism: Tepidimonas fonticaldi PL17
17 reactions and 6 genes.
The model file names no subsystems; reactions are grouped by the subsystem or pathway that their identifiers have in BiGG, VMH, KEGG or MetaCyc, so a group may be only a fragment of its pathway.

reaction | equation | compartment | EC | gene rule | PMID
2DHGLCNtex: Ketogluconate transport via diffusion  extracellular to periplasm | 2-Dehydro-D-gluconate [extracellular space] ⇌ 2-Dehydro-D-gluconate [periplasm] | several | - | - | -
4HBZtex: 4-Hydroxybenzoate transport (extracellular) | 4-Hydroxybenzoate [extracellular space] ⇌ 4-Hydroxybenzoate [periplasm] | several | - | WP_068609898.1 | -
ASO4tex: Arsenate transporter (extracellular to periplasm) | Arsenate [extracellular space] ⇌ Arsenate [periplasm] | several | - | WP_068609898.1 | -
CHOLS_ex: CHOLS LPAREN ex RPAREN | Choline sulfate [extracellular space] ⇌ Choline sulfate [periplasm] | several | - | WP_082955555.1 | -
CRO4tex: Cromate transport via diffusion (extracellular to periplasm) | Chromate [extracellular space] ⇌ Chromate [periplasm] | several | - | WP_068609898.1 | -
FEENTERtonex: Fe-enterobactin transport via ton system (extracellular) | Fe-enterobactin [extracellular space] + H+ [periplasm] → H+ [cytosol] + Fe-enterobactin [periplasm] | several | - | - | -
FERtex: Ferulate transport via diffusion  extracellular to periplasm | Ferulate [extracellular space] ⇌ Ferulate [periplasm] | several | - | - | -
GUAtex: Guanine transport via diffusion (extracellular to periplasm) | Guanine [extracellular space] ⇌ Guanine [periplasm] | several | - | WP_068609898.1 | -
IBTtex: Isobutyrate transport via diffusion (extracellular to periplasm) | Isobutyrate [extracellular space] ⇌ Isobutyrate [periplasm] | several | - | WP_068609898.1 | -
K2L4Atex: KDO(2)-lipid IV A transport via vector (periplasm to extracellular) | KDO(2)-lipid IV(A) [periplasm] → KDO(2)-lipid IV(A) [extracellular space] | several | - | - | -
SALCHS4FEtonex: Salmochelin S4 Fe III transport via ton system extracellular | H+ [periplasm] + Salmochelin-S4-Fe-III [extracellular space] → H+ [cytosol] + Salmochelin-S4-Fe-III [periplasm] | several | - | - | -
TOLtex: Toluene  outer membrane porin transport | Toluene [extracellular space] ⇌ Toluene [periplasm] | several | - | WP_068609898.1 | -
VANLNtex: Vanillin transport via diffusion  extracellular to periplasm | Vanillin [extracellular space] ⇌ Vanillin [periplasm] | several | - | - | -
NOVBCNtex: Novobiocin transport via diffusion (extracellular to periplasm) | Novobiocin [extracellular space] ⇌ Novobiocin [periplasm] | several | - | none (spontaneous) | -
NOVBCNtpp: Novobiocin transport via TolC system | H+ [periplasm] + Novobiocin [periplasm] → H+ [cytosol] + Novobiocin [extracellular space] | several | - | (WP_068607685.1 and WP_068608985.1 and WP_068610597.1) or (WP_068608985.1 and WP_068610596.1 and WP_068610597.1) | -
RFAMPtex: Rifampin transport via diffusion (extracellular to periplasm) | Rifampin [extracellular space] ⇌ Rifampin [periplasm] | several | - | none (spontaneous) | -
RFAMPtpp: Rifampin transport via TolC system | H+ [periplasm] + Rifampin [periplasm] → H+ [cytosol] + Rifampin [extracellular space] | several | - | (WP_068607685.1 and WP_068608985.1 and WP_068610597.1) or (WP_068608985.1 and WP_068610596.1 and WP_068610597.1) | -

Genes: WP_068609898.1, WP_082955555.1, WP_068607685.1, WP_068608985.1, WP_068610597.1, WP_068610596.1